Myo-inositol biosynthesis

Organism: Capsella rubella
Source: Plant Reactome R-CRU-1119378; GO: inositol biosynthetic process (GO:0006021)

Inferred computationally, by protein orthology, from the curated rice pathway; names of forms and residue numbers follow that pathway's proteins.

Parent pathway: Secondary metabolism

Steps:

(1) Conversion of Glu-6P into Inositol-3P
Glc6P → I3P
Compartment: cytosol
Catalyst: Homologues of MIPS1, inositol-3-phosphate synthase activity (EC 5.5.1.4)
Where:
  Glc6P = D-glucopyranose 6-phosphate
  I3P = 1D-myo-inositol 3-phosphate
  Homologues of MIPS1 = any of Carubv10004613m, Carubv10023027m, Carubv10000750m
Leads on, in another pathway, to: Conversion of Inositol-3P into InsP2 (in Phytic acid biosynthesis (lipid-independent))

Members (3): Carubv10000750m, Carubv10004613m, Carubv10023027m